Vitamins and Cofactor Biosynthesis in Paenibacillus borealis DSM 13188
Subsystem of EMBL GEMs Paenibacillus borealis DSM 13188, a genome-scale metabolic model of Paenibacillus borealis DSM 13188. It holds 6 reactions and 6 genes.
The model file names no subsystems; reactions are grouped by the subsystem or pathway that their identifiers have in BiGG, VMH, KEGG or MetaCyc, so a group may be only a fragment of its pathway.

- Chorismate + H+ + IMP + Phosphoenolpyruvate => CO2 + 2 Phosphate + Pyruvate + Futalosine in the cytosol. Futalosine synthase, encoded by WP_042215532.1.
- H2O + Futalosine => Hypoxanthine + De-hypoxanthine futalosine in the cytosol. Futalosine hydrolase (EC 3.2.2.26), no gene assigned.
- 2 S-Adenosyl-L-methionine + 2 Flavodoxin reduced + De-hypoxanthine futalosine => 2 5'-Deoxyadenosine + 2 Flavodoxin semi oxidized + 2 L-Methionine + Cyclic de-hypoxanthine futalosine in the cytosol. Dehypoxanthinylfutalosine cyclase, encoded by WP_042211575.1 or WP_042217296.1.
- Cyclic de-hypoxanthine futalosine => 1,4-Dihydroxy-2-naphthoate + D-Glyceraldehyde in the cytosol. 1,4-dihydroxy-6-naphthoate synthase, encoded by WP_042218285.1.
- D-4'-Phosphopantothenate + CTP + L-Cysteine => N-((R)-4-Phosphopantothenoyl)-L-cysteine + CDP + H+ + Phosphate in the cytosol. Phosphopantothenate-cysteine ligase (EC 6.3.2.5), encoded by WP_081972377.1.
- 3 Menaquinone 8 + Protoporphyrinogen IX => 3 Menaquinol 8 + Protoporphyrin in the cytosol. Protoporphyrinogen oxidase (anaerobic, menaquinone), encoded by WP_042215173.1.